2-deoxy-D-ribose 1-phosphate degradation in Clonorchis sinensis

Class: Carbohydrate degradation. Proteins placed by automatic annotation (unreviewed entries).

Sub-pathway: D-glyceraldehyde 3-phosphate and acetaldehyde from 2-deoxy-alpha-D-ribose 1-phosphate
Step 2 of 2: deoxyribose-phosphate aldolase (EC 4.1.2.4). Genes: CLF_105050 (G7YCW1)
  2-deoxy-D-ribose 5-phosphate = D-glyceraldehyde 3-phosphate + acetaldehyde [RHEA:12821]
